Nucleotide metabolism > pyrimidines > ribonucleotide anabolism > dihydroorotase
Arabidopsis thaliana, MapMan bin assignment (Mercator4 X4, Ensembl Plants 39)

Identifier: 6.2.1.3
Parent bin: Nucleotide metabolism > pyrimidines > ribonucleotide anabolism

Genes assigned to this bin (1):
- PYR4 (pyrimidin 4)
